Pathway: Sulfur metabolism - Tenericutes bacterium MZ-XQ
KEGG pathway tbz00920
Organism: Tenericutes bacterium MZ-XQ (Prokaryotes > Bacteria > Mycoplasmatota > unclassified Tenericutes)
Derived from the reference map by orthology, which does not show that the pathway is active here.
Class: Metabolism > Energy metabolism

[Cysteine biosynthesis, serine => cysteine (module M00021, complete in this genome)]
1. L-Serine => O-Acetyl-L-serine. L-Serine + Acetyl-CoA <=> O-Acetyl-L-serine + CoA (R00586, EC 2.3.1.30). Catalysed by serine O-acetyltransferase: BK011_04665.
2. O-Acetyl-L-serine + Hydrogen sulfide => L-Cysteine. O-Acetyl-L-serine + Hydrogen sulfide <=> L-Cysteine + Acetate (R00897, EC 2.5.1.47). Catalysed by cysteine synthase: BK011_04670, BK011_09985.

[Further reactions]
- 3'-Phosphoadenylyl sulfate => Adenylyl sulfate. 3'-Phosphoadenylyl sulfate + H2O <=> Adenylyl sulfate + Orthophosphate (R00508, EC 3.1.3.7). Catalysed by bifunctional oligoribonuclease and PAP phosphatase NrnA: BK011_10420, BK011_10425.

[Modules complete in this genome]
- Cysteine biosynthesis, serine => cysteine (M00021)
